Various types of N-glycan biosynthesis in Natrinema sp. (strain J7-2)
Subsystem of Path2Models BMID000000142791, a genome-scale metabolic model of Natrinema sp. (strain J7-2). It holds 1 reaction and 2 genes.
The model assigns no subsystems; reactions are grouped by the KEGG pathway of their KEGG reaction, so a group may be only a fragment of its pathway. Arrows are two-way because the pipeline did not curate directions.

- Dolichyl diphosphate + MNXM9288 <-> Protein asparagine + MNXM9308 in the intracellular. R05976_c (EC 2.4.99.18), encoded by NJ7G_1501 or NJ7G_1722.

Genes: NJ7G_1501, NJ7G_1722